# Cationic antimicrobial peptide (CAMP) resistance - Streptomyces harbinensis
KEGG pathway shar01503
Organism: Streptomyces harbinensis (Prokaryotes > Bacteria > Actinomycetota > Streptomyces)
The steps and any description are KEGG's general ones. This genome's genes are matched to them by orthology.
Only part of this genome's gene assignments is listed here.
Class: Human Diseases > Drug resistance: antimicrobial

Genes
* HUT13_13560: peptidylprolyl isomerase [K03767; EC 5.2.1.8]
* HUT13_14080: peptidylprolyl isomerase [K03767; EC 5.2.1.8]
